L-lysine biosynthesis via DAP pathway in Bifidobacterium mongoliense DSM 21395

Class: Amino-acid biosynthesis. Proteins placed by automatic annotation (unreviewed entries).

Sub-pathway: (S)-tetrahydrodipicolinate from L-aspartate
Step 1 of 4: aspartate kinase (EC 2.7.2.4). Genes: BMON_1495 (A0A087C4N1)
  L-aspartate + ATP = 4-phospho-L-aspartate + ADP [RHEA:23776]
Step 2 of 4: aspartate-semialdehyde dehydrogenase (EC 1.2.1.11). Genes: asd (BMON_1497, A0A087C4N3)
  L-aspartate 4-semialdehyde + phosphate + NADP(+) = 4-phospho-L-aspartate + NADPH + H(+) [RHEA:24284]
Step 3 of 4: 4-hydroxy-tetrahydrodipicolinate synthase (EC 4.3.3.7). Genes: dapA (BMON_0334, A0A087C787)
  L-aspartate 4-semialdehyde + pyruvate = (2S,4S)-4-hydroxy-2,3,4,5-tetrahydrodipicolinate + H2O + H(+) [RHEA:34171]
Step 4 of 4: 4-hydroxy-tetrahydrodipicolinate reductase (EC 1.17.1.8). Genes: dapB (BMON_0339, A0A087C792)
  (S)-2,3,4,5-tetrahydrodipicolinate + NAD(+) + H2O = (2S,4S)-4-hydroxy-2,3,4,5-tetrahydrodipicolinate + NADH + H(+) [RHEA:35323]
  (S)-2,3,4,5-tetrahydrodipicolinate + NADP(+) + H2O = (2S,4S)-4-hydroxy-2,3,4,5-tetrahydrodipicolinate + NADPH + H(+) [RHEA:35331]

Sub-pathway: LL-2,6-diaminopimelate from (S)-tetrahydrodipicolinate (succinylase route)
Step 1 of 3: 2,3,4,5-tetrahydropyridine-2,6-dicarboxylate N-succinyltransferase (EC 2.3.1.117). Genes: dapD (BMON_1367, A0A087BSX1)
  (S)-2,3,4,5-tetrahydrodipicolinate + succinyl-CoA + H2O = (S)-2-succinylamino-6-oxoheptanedioate + CoA [RHEA:17325]

Sub-pathway: DL-2,6-diaminopimelate from LL-2,6-diaminopimelate
Step 1 of 1: diaminopimelate epimerase (EC 5.1.1.7). Genes: dapF (BMON_1292, A0A087BZC0)
  (2S,6S)-2,6-diaminopimelate = meso-2,6-diaminopimelate [RHEA:15393]
